Organism: Rattus norvegicus (translated from human by orthology)
Evidence: text mining, prediction, high-throughput screens or automatic expansion of pathway diagrams; not curated as such by hand

Text-mined or predicted regulation:
- Egf acts on [this gene product] [BEL-Large-Corpus; PMID 17081983]
- Transcription factors without a cited paper, each regulates transcription of [this gene product]: A0A0G2K7Q3, A0A8I5ZPH2, A6JL80, A6KIC0, Arid3a, Foxj2, Gtf2b, Hhex, Irf2, Klf1, Mbd1, Rxra, Snapc4, Tcf7l2, Tgif2, Zfx [ReMap, DoRothEA confidence D]; A0A8I5ZMQ8 [ARACNe-GTEx, ENCODE-proximal, PAZAR, DoRothEA confidence D]; A6IXY6, Hnf4g, Irf3, Myc, Nrif1, Rad21, Taf1 [ENCODE-proximal]; E2f4, Egr1, Ets1, Fos, Foxa1, Gata2, Gata3, Hnf4a, Tfap2c [PAZAR, DoRothEA confidence D]; Foxp1 [JASPAR, PAZAR, ReMap, DoRothEA confidence B]; Hbp1 [ARACNe-GTEx, ReMap, DoRothEA confidence C]; Runx1 [JASPAR, PAZAR, DoRothEA confidence C]

Target: Hectd1
Identifier: D3ZLS5